Sulfur metabolism in Gordonia terrae NBRC 100016
Subsystem of AGORA2 Gordonia terrae NBRC 100016, a genome-scale metabolic model of Gordonia terrae NBRC 100016, version 2.01. It holds 9 reactions and 25 genes.
Reactions are grouped by the subsystem they have in other AGORA2 strains.

reaction | equation | compartment | EC | gene rule | PMID
APSRmq: Adenosine phosphosulfate reductase (Menaquinol) | Menaquinol 8 + Phosphoadenosine phosphosulfate → 2 H+ + Menaquinone 8 + adenosine 3,5-bismonophosphate(4-) + Sulfite | cytoplasm | 1.8.4.8 | 1089454.3.4396_12.peg | -
FXXRDO: Sulfite reductase (ferredoxin) | 3 Oxidized ferredoxin + 3 H2O + Hydrogen sulfide ⇌ 3 Reduced ferredoxin + 2 H+ + Sulfite | cytoplasm | 1.8.7.1 | g.241256.CDS.1768 | -
SULRi: sulfite reductase (NADPH2) | 5 H+ + 3 NADPH + Sulfite → 3 H2O + Hydrogen sulfide + 3 NADP+ | cytoplasm | 1.8.1.2 | 1089454.3.2652_15.peg or 1089454.3.4395_16.peg | -
TSULST: Thiosulfate thiol sulfurtransferase | 2 Reduced glutathione + thiosulfate(2-) ⇌ Oxidized glutathione + Hydrogen sulfide + Sulfite | cytoplasm | - | g.241256.CDS.3166 or g.241256.CDS.1931 or g.241256.CDS.2121 or g.241256.CDS.2556 | -
SADT2: Sulfate adenyltransferase | ATP + GTP + H2O + sulfate → 5-adenylyl sulfate(2-) + GDP + phosphate + Diphosphate | cytoplasm | 2.7.7.4 | (g.241256.CDS.564 or g.241256.CDS.1309 or g.241256.CDS.2865) and (g.241256.CDS.2720 or g.241256.CDS.910 or g.241256.CDS.1486) | -
TAUDO: Taurine dioxygenase | 2-Oxoglutarate + O2 + Taurine → Aminoacetaldehyde + CO2 + H+ + Sulfite + Succinate | cytoplasm | 1.14.11.17 | g.241256.CDS.1835 | -
TFMO2: FMN-dependent monooxygenase taurine | Reduced FMN + O2 + Taurine → Aminoacetaldehyde + FMN + H2O + H+ + Sulfite | cytoplasm | - | g.241256.CDS.4842 or g.241256.CDS.3975 or g.241256.CDS.4892 or g.241256.CDS.750 | -
PAAMOR: AMP,sulfite:thioredoxin-disulfide oxidoreductase(adenosine-5-phosphosulfate-forming) | H2O + Phosphoadenosine phosphosulfate + Reduced thioredoxin → AMP + 2 H+ + phosphate + Sulfite + Oxidized thioredoxin | cytoplasm | 1.8.4.10 | g.241256.CDS.1648 and g.241256.CDS.1648 | -
TRDRr: Thioredoxin reductase (EC 1.8.1.9) | H+ + NADPH + Oxidized thioredoxin ⇌ NADP+ + Reduced thioredoxin | cytoplasm | 1.8.1.9 | g.241256.CDS.3966 or g.241256.CDS.2402 or g.241256.CDS.2242 or g.241256.CDS.4159 or g.241256.CDS.2355 | -